MapMan bin: RNA processing > organelle machinery > RNA modification > C-to-U RNA editing > PPR-type RNA editing factor activities > RNA editing factor (DOT4)
Species: Cardamine hirsuta
Database: MapMan bin assignment (PLAZA 5.0)
Identifier: 16.11.3.3.4.59
Parent bin: RNA processing > organelle machinery > RNA modification > C-to-U RNA editing > PPR-type RNA editing factor activities

Genes assigned to this bin (1):
- CARHR225600
